One subsystem of EMBL GEMs Asticcacaulis benevestitus DSM 16100 ATCC BAA 896, a genome-scale metabolic model of Asticcacaulis benevestitus DSM 16100 ATCC BAA 896: 27 reactions and 15 genes.
The model file names no subsystems; reactions are grouped by the subsystem or pathway that their identifiers have in BiGG, VMH, KEGG or MetaCyc, so a group may be only a fragment of its pathway.

1. D alanine D alanine dipeptidase, EC 3.4.13.22
   D-Alanyl-D-alanine + H2O -> 2 D-Alanine  (periplasm)

2. Murein D,D-endopeptidase (murein4px4px4p) (periplasm)
   H2O + Three disacharide linked murein units (tetrapeptide crosslinked tetrapeptide (A2pm->D-ala) & tetrapeptide corsslinked tetrapeptide (A2pm->D-ala)) (middle of chain) -> Three disacharide linked murein units (tetrapeptide crosslinked tetrapeptide (A2pm->D-ala), one uncrosslinked tetrapaptide) (middle of chain)  (periplasm)

3. Murein lytic transglycosylase (murein4px4p4p) (periplasm)
   Three disacharide linked murein units (tetrapeptide crosslinked tetrapeptide (A2pm->D-ala), one uncrosslinked tetrapaptide) (middle of chain) -> N-Acetyl-D-glucosamine(anhydrous)N-Acetylmuramyl-tetrapeptide + Two disacharide linked murein units, tetrapeptide corsslinked tetrapeptide (A2pm->D-ala) (middle of chain)  (periplasm)
   Genes: WP_018079864.1 or WP_018080298.1 or WP_018080691.1 or WP_081606938.1

4. N-Acetyl-D-glucosamine(anhydrous)N-Acetylmuramyl-tetrapeptide amidase (periplasm)
   N-Acetyl-D-glucosamine(anhydrous)N-Acetylmuramyl-tetrapeptide + H2O -> L-alanine-D-glutamate-meso-2,6-diaminoheptanedioate-D-alanine + N-Acetyl-D-glucosamine(anhydrous)N-Acetylmuramic acid  (periplasm)
   Genes: WP_018080067.1

5. GlcNAc-anhMurNAc transport in via proton symport (periplasm)
   N-Acetyl-D-glucosamine(anhydrous)N-Acetylmuramic acid [periplasm] + H+ [periplasm] -> N-Acetyl-D-glucosamine(anhydrous)N-Acetylmuramic acid [cytosol] + H+ [cytosol]
   Genes: WP_018079960.1

6. N-Acetyl-D-glucosamine(anhydrous)N-Acetylmuramyl beta -1,4-N-acetylglucosaminidase
   N-Acetyl-D-glucosamine(anhydrous)N-Acetylmuramic acid + H2O -> N-Acetyl-D-glucosamine + 1,6-anhydrous-N-Acetylmuramate  (cytosol)
   Genes: WP_018079896.1

7. N-acetylglucosamine kinase, EC 2.7.1.59
   N-Acetyl-D-glucosamine + ATP -> N-Acetyl-D-glucosamine 6-phosphate + ADP + H+  (cytosol)

8. 1,6-anhydrous-N-Acetylmuramate kinase
   1,6-anhydrous-N-Acetylmuramate + ATP + H2O -> N-acetylmuramate 6-phosphate + ADP + H+  (cytosol)
   Genes: WP_018080076.1

9. GlcNAc-anhMurNAc tetrapeptide transport in via proton symport (periplasm)
   N-Acetyl-D-glucosamine(anhydrous)N-Acetylmuramyl-tetrapeptide [periplasm] + H+ [periplasm] -> N-Acetyl-D-glucosamine(anhydrous)N-Acetylmuramyl-tetrapeptide [cytosol] + H+ [cytosol]
   Genes: WP_018079960.1

10. N-Acetyl-D-glucosamine(anhydrous)N-Acetylmuramyl-tetrapeptide amidase
   N-Acetyl-D-glucosamine(anhydrous)N-Acetylmuramyl-tetrapeptide + H2O -> L-alanine-D-glutamate-meso-2,6-diaminoheptanedioate-D-alanine + N-Acetyl-D-glucosamine(anhydrous)N-Acetylmuramic acid  (cytosol)
   Genes: WP_018080944.1

11. Tetrapeptide L,D-carboxypeptidase
   L-alanine-D-glutamate-meso-2,6-diaminoheptanedioate-D-alanine + H2O -> L-alanine-D-glutamate-meso-2,6-diaminoheptanedioate + D-Alanine  (cytosol)

12. L-alanyl-gamma-D-glutamyl-meso-diaminopimelate hydrolase
   L-alanine-D-glutamate-meso-2,6-diaminoheptanedioate + H2O -> Meso-2,6-Diaminoheptanedioate + L-alanine-D-glutamate  (cytosol)

13. L-alanyl-gamma-glutamate epimerase, EC 5.1.1.20
   L-alanine-D-glutamate <-> L-alanine-L-glutamate  (cytosol)
   Genes: WP_018080915.1

14. L-alanyl-gamma-L-glutamate peptidase, EC 3.4.13.18
   L-alanine-L-glutamate + H2O -> L-Alanine + L-Glutamate  (cytosol)

15. UDP-N-acetylmuramate:L-alanyl-gamma-D-glutamyl-meso-diaminopimelate ligase
   L-alanine-D-glutamate-meso-2,6-diaminoheptanedioate + ATP + UDP-N-acetylmuramate -> ADP + H+ + Phosphate + UDP-N-acetylmuramoyl-L-alanyl-D-gamma-glutamyl-meso-2,6-diaminopimelate  (cytosol)

16. N-Acetyl-D-glucosamine(anhydrous)N-Acetylmuramyl-tetrapeptide beta -1,4-N-acetylglucosaminidase
   N-Acetyl-D-glucosamine(anhydrous)N-Acetylmuramyl-tetrapeptide + H2O -> N-Acetyl-D-glucosamine + 1,6-anhydrous-N-Acetylmuramyl-tetrapeptide  (cytosol)
   Genes: WP_018079896.1

17. Anhydrous-N-Acetylmuramyl-tetrapeptide amidase
   1,6-anhydrous-N-Acetylmuramyl-tetrapeptide + H2O -> L-alanine-D-glutamate-meso-2,6-diaminoheptanedioate-D-alanine + 1,6-anhydrous-N-Acetylmuramate  (cytosol)
   Genes: WP_018080944.1

18. Murein D,D-endopeptidase (murein4px4p) (periplasm)
   H2O + Two disacharide linked murein units, tetrapeptide corsslinked tetrapeptide (A2pm->D-ala) (middle of chain) -> Two linked disacharide tetrapeptide murein units (uncrosslinked, middle of chain)  (periplasm)

19. Murein lytic transglycosylase (murein4p4p) (periplasm)
   Two linked disacharide tetrapeptide murein units (uncrosslinked, middle of chain) -> 2 N-Acetyl-D-glucosamine(anhydrous)N-Acetylmuramyl-tetrapeptide  (periplasm)
   Genes: WP_018079864.1 or WP_018080298.1 or WP_018080691.1 or WP_081606938.1

20. Murein L,D-endopeptidase (murein3px3p) (periplasm)
   H2O + Two disacharide linked murein units, tripeptide crosslinked tripeptide (A2pm->A2pm) (middle of chain) -> Two linked disacharide tripeptide murein units (uncrosslinked, middle of chain)  (periplasm)
   Genes: WP_018080072.1 or WP_018081563.1 or WP_018081804.1 or WP_023447269.1 or WP_035423004.1

21. Murein lytic transglycosylase (murein3p3p) (periplasm)
   Two linked disacharide tripeptide murein units (uncrosslinked, middle of chain) -> 2 N-Acetyl-D-glucosamine(anhydrous)N-Acetylmuramyl-tripeptide  (periplasm)
   Genes: WP_018079864.1 or WP_018080298.1 or WP_018080691.1 or WP_081606938.1

22. GlcNAc-anhMurNAc tripeptide transport in via proton symport (periplasm)
   N-Acetyl-D-glucosamine(anhydrous)N-Acetylmuramyl-tripeptide [periplasm] + H+ [periplasm] -> N-Acetyl-D-glucosamine(anhydrous)N-Acetylmuramyl-tripeptide [cytosol] + H+ [cytosol]
   Genes: WP_018079960.1

23. N-Acetyl-D-glucosamine(anhydrous)N-Acetylmuramyl-tripeptide amidase
   N-Acetyl-D-glucosamine(anhydrous)N-Acetylmuramyl-tripeptide + H2O -> L-alanine-D-glutamate-meso-2,6-diaminoheptanedioate + N-Acetyl-D-glucosamine(anhydrous)N-Acetylmuramic acid  (cytosol)
   Genes: WP_018080944.1

24. N-Acetyl-D-glucosamine(anhydrous)N-Acetylmuramyl-tripeptide beta -1,4-N-acetylglucosaminidase
   N-Acetyl-D-glucosamine(anhydrous)N-Acetylmuramyl-tripeptide + H2O -> N-Acetyl-D-glucosamine + 1,6-anhydrous-N-Acetylmuramyl-tripeptide  (cytosol)
   Genes: WP_018079896.1

25. Anhydrous-N-Acetylmuramyl-tripeptide amidase
   1,6-anhydrous-N-Acetylmuramyl-tripeptide + H2O -> L-alanine-D-glutamate-meso-2,6-diaminoheptanedioate + 1,6-anhydrous-N-Acetylmuramate  (cytosol)
   Genes: WP_018080944.1

26. Murein L,D-endopeptidase (murein5px3p) (periplasm)
   H2O + Two disacharide linked murein units, pentapeptide corsslinked tripeptide (A2pm->A2pm) (middle of chain) -> Two linked disacharide pentapeptide and tripeptide murein units (uncrosslinked, middle of chain)  (periplasm)
   Genes: WP_018080072.1 or WP_018081563.1 or WP_018081804.1 or WP_023447269.1 or WP_035423004.1

27. Murein lytic transglycosylase (murein4p3p) (periplasm)
   Two linked disacharide tetrapeptide and tripeptide murein units (uncrosslinked, middle of chain) -> N-Acetyl-D-glucosamine(anhydrous)N-Acetylmuramyl-tripeptide + N-Acetyl-D-glucosamine(anhydrous)N-Acetylmuramyl-tetrapeptide  (periplasm)
   Genes: WP_018079864.1 or WP_018080298.1 or WP_018080691.1 or WP_081606938.1

Genes: WP_018080944.1, WP_018079896.1, WP_018079960.1, WP_018080067.1, WP_018080915.1, WP_018080076.1, WP_018080072.1, WP_018081563.1, WP_018081804.1, WP_023447269.1, WP_035423004.1, WP_018079864.1, WP_018080298.1, WP_018080691.1, WP_081606938.1

Subsystem: Murein Recycling